Target: Dyrk1b
Organism: Rattus norvegicus (translated from human by orthology)
Identifier: D4ACC4

Regulation collected from pathway and interaction resources:
Phosphorylation at Tyr273 by Dyrk1b [HPRD, KEA, PhosphoSite, RLIMS-P, SIGNOR, phosphoELM; PMID 10910078, 15144186, 17016520, 18212344, 18669648, 19664995, 19901323, 26346493]